MicroRNAs in cancer - Arvicanthis niloticus (African grass rat)
KEGG pathway anu05206
Organism: Arvicanthis niloticus (African grass rat) (Eukaryotes > Animals > Mammals > Rodents)
Projected from a reference pathway through KEGG orthologs, so not all of it need apply to this organism.
Class: Human Diseases > Cancer: overview

MicroRNA (miRNA) is a cluster of small non-encoding RNA molecules of 21 - 23 nucleotides in length, which controls gene expression post-transcriptionally either via the degradation of target mRNAs or the inhibition of protein translation. Using high-throughput profiling, dysregulation of miRNAs has been widely observed in different stages of cancer. The upregulation (overexpression) of specific miRNAs could lead to the repression of tumor suppressor gene expression, and conversely the downregulation of specific miRNAs could result in an increase of oncogene expression; both these situations induce subsequent malignant effects on cell proliferation, differentiation, and apoptosis that lead to tumor growth and progress. The miRNA signatures of cancer observed in various studies differ significantly. These inconsistencies occur due to the differences in the study populations and methodologies used. This pathway map shows the summarized results from various studies in 9 cancers, each of which is presented in a review article.

Genes
* Wnt3a (117711043): protein Wnt-3a [K00312]
* Wnt3 (117711124): proto-oncogene Wnt-3 [K00312]
* Hmox1 (117723006): heme oxygenase 1 [K00510; EC 1.14.14.18]
* 117700787: LOW QUALITY PROTEIN: DNA (cytosine-5)-methyltransferase 1-like [K00558; EC 2.1.1.37]
* 117700788: LOW QUALITY PROTEIN: DNA (cytosine-5)-methyltransferase 1-like [K00558; EC 2.1.1.37]
* Dnmt1 (117714032): DNA (cytosine-5)-methyltransferase 1 isoform X1 [K00558; EC 2.1.1.37]
* 143440583: LOW QUALITY PROTEIN: DNA (cytosine-5)-methyltransferase 1-like [K00558; EC 2.1.1.37]
* Pik3cb (117693421): phosphatidylinositol 4,5-bisphosphate 3-kinase catalytic subunit beta isoform [K00922; EC 2.7.1.153]
* Pik3ca (117706649): phosphatidylinositol 4,5-bisphosphate 3-kinase catalytic subunit alpha isoform [K00922; EC 2.7.1.153]
* Pik3cd (117708986): phosphatidylinositol 4,5-bisphosphate 3-kinase catalytic subunit delta isoform isoform X1 [K00922; EC 2.7.1.153]
* Pten (117697279): phosphatidylinositol 3,4,5-trisphosphate 3-phosphatase and dual-specificity protein phosphatase PTEN [K01110; EC 3.1.3.16, 3.1.3.48, 3.1.3.67]
* Plcg1 (117703352): 1-phosphatidylinositol 4,5-bisphosphate phosphodiesterase gamma-1 [K01116; EC 3.1.4.11]
* Plau (117704919): urokinase-type plasminogen activator [K01348; EC 3.4.21.73]
* Mmp9 (117704142): matrix metalloproteinase-9 [K01403; EC 3.4.24.35]
* Gls2 (117696352): glutaminase liver isoform, mitochondrial isoform X1 [K01425; EC 3.5.1.2]
* Gls (117705852): glutaminase kidney isoform, mitochondrial isoform X1 [K01425; EC 3.5.1.2]
* Gls2 (143436349): glutaminase liver isoform, mitochondrial isoform X1 [K01425; EC 3.5.1.2]
* Apc2 (117696137): adenomatous polyposis coli protein 2 isoform X1 [K02085]
* Apc (117719879): adenomatous polyposis coli protein isoform X1 [K02085]
* Apc2 (143435845): adenomatosis polyposis coli protein [K02085]
* Cdk6 (117720333): cyclin-dependent kinase 6 [K02091; EC 2.7.11.22]
* Bcl2 (117716348): apoptosis regulator Bcl-2 isoform X1 [K02161]
* Bcl2l2 (117706166): bcl-2-like protein 2 [K02163]
* Casp3 (117721984): caspase-3 [K02187; EC 3.4.22.56]
* Fzd3 (117706086): frizzled-3 [K02329]
* Mcl1 (117706908): induced myeloid leukemia cell differentiation protein Mcl-1 isoform X1 [K02539]
* Nfkb1 (117707042): nuclear factor NF-kappa-B p105 subunit isoform X1 [K02580]
* Notch1 (117710516): neurogenic locus notch homolog protein 1 [K02599]
* Pik3r3 (117708961): phosphatidylinositol 3-kinase regulatory subunit gamma isoform X1 [K02649]
* Pik3r2 (117721973): phosphatidylinositol 3-kinase regulatory subunit beta isoform X1 [K02649]
* Pik3r1 (117723761): phosphatidylinositol 3-kinase regulatory subunit alpha isoform X2 [K02649]
* Prkca (117709948): protein kinase C alpha type isoform X1 [K02677; EC 2.7.11.13]
* Hras (117706664): GTPase HRas isoform X1 [K02833]
* Sos2 (117716781): son of sevenless homolog 2 isoform X1 [K03099]
* Sos1 (117716983): son of sevenless homolog 1 isoform X1 [K03099]
* Pdgfa (117698163): platelet-derived growth factor subunit A isoform X1 [K04359]
* Pdgfa (143438011): platelet-derived growth factor subunit A [K04359]
* Egfr (117712744): epidermal growth factor receptor [K04361; EC 2.7.10.1]
* Pdgfra (117712829): platelet-derived growth factor receptor alpha [K04363; EC 2.7.10.1]
* Grb2 (117711195): growth factor receptor-bound protein 2 [K04364]
* Raf1 (117715476): RAF proto-oncogene serine/threonine-protein kinase isoform X2 [K04366; EC 2.7.11.1]
* Map2k1 (117699009): dual specificity mitogen-activated protein kinase kinase 1 [K04368; EC 2.7.12.2]
* Map2k1 (143439404): dual specificity mitogen-activated protein kinase kinase 1 [K04368; EC 2.7.12.2]
* Map2k2 (117696143): dual specificity mitogen-activated protein kinase kinase 2 isoform X1 [K04369; EC 2.7.12.2]
* Map2k2 (143435803): dual specificity mitogen-activated protein kinase kinase 2 isoform X1 [K04369; EC 2.7.12.2]
* Mapk3 (117693439): mitogen-activated protein kinase 3 [K04371; EC 2.7.11.24]
* Mapk1 (117717711): mitogen-activated protein kinase 1 [K04371; EC 2.7.11.24]
* 117695826: Myc proto-oncogene protein [K04377]
* 117695848: Myc proto-oncogene protein [K04377]
* 117696009: myc proto-oncogene protein-like [K04377]
* Myc (117719150): myc proto-oncogene protein [K04377]
* 143437312: myc proto-oncogene protein-like [K04377]
* 143437314: myc proto-oncogene protein-like [K04377]
* Stmn1 (117709589): stathmin [K04381]
* Crk (117710148): adapter molecule crk isoform X1 [K04438]
* Crkl (117717801): crk-like protein isoform X1 [K04438]
* Rps6ka5 (117697424): ribosomal protein S6 kinase alpha-5 [K04445; EC 2.7.11.1]
* Rps6ka5 (143436871): ribosomal protein S6 kinase alpha-5 isoform X1 [K04445; EC 2.7.11.1]
* Tp53 (117710574): cellular tumor antigen p53 [K04451]
* Mapk7 (117710519): mitogen-activated protein kinase 7 isoform X1 [K04464; EC 2.7.11.24]
* Crebbp (117710697): CREB-binding protein isoform X1 [K04498; EC 2.3.1.48]
* Ep300 (117718741): histone acetyltransferase p300 isoform X1 [K04498; EC 2.3.1.48]
* Ccnd1 (117711496): G1/S-specific cyclin-D1 isoform X1 [K04503]
* 117715446: Ras homolog gene family, member A [K04513]
* Rhoa (117725075): transforming protein RhoA [K04513]
* Rock1 (117719597): rho-associated protein kinase 1 isoform X1 [K04514; EC 2.7.11.39]
* Bmpr2 (117706127): bone morphogenetic protein receptor type-2 isoform X1 [K04671; EC 2.7.11.30]
* Stat3 (117710477): signal transducer and activator of transcription 3 isoform X1 [K04692]
* Socs1 (117711308): suppressor of cytokine signaling 1 [K04694]
* Pim1 (117724854): serine/threonine-protein kinase pim-1 [K04702; EC 2.7.11.1]
* Atm (117699494): serine-protein kinase ATM [K04728; EC 2.7.11.1]
* Atm (143439208): serine-protein kinase ATM isoform X1 [K04728; EC 2.7.11.1]
* Erbb2 (117710649): receptor tyrosine-protein kinase erbB-2 [K05083; EC 2.7.10.1]
* Erbb3 (117696453): receptor tyrosine-protein kinase erbB-3 [K05084; EC 2.7.10.1]
* Erbb3 (143436376): receptor tyrosine-protein kinase erbB-3 [K05084; EC 2.7.10.1]
* Pdgfrb (117719688): platelet-derived growth factor receptor beta isoform X1 [K05089; EC 2.7.10.1]
* Fgfr3 (117712554): fibroblast growth factor receptor 3 isoform X1 [K05094; EC 2.7.10.1]
* Met (117720551): hepatocyte growth factor receptor [K05099; EC 2.7.10.1]
* Vegfa (117722213): vascular endothelial growth factor A isoform X1 [K05448]
* Efna2 (117696126): ephrin-A2 [K05462]
* Efna1 (117707050): ephrin-A1 [K05462]
* Efna3 (117707051): ephrin-A3 isoform X1 [K05462]
* Efna4 (117707085): ephrin-A4 [K05462]
* Efna5 (117722397): ephrin-A5 isoform X1 [K05462]
* Efna2 (143435857): ephrin-A [K05462]
* 117720592: ATP-dependent translocase ABCB1 isoform X1 [K05658; EC 7.6.2.2]
* Abcb1 (117720594): ATP-dependent translocase ABCB1 [K05658; EC 7.6.2.2]
* Abcc1 (117710388): multidrug resistance-associated protein 1 [K05665; EC 7.6.2.3]
* Pak4 (117721282): serine/threonine-protein kinase PAK 4 [K05734; EC 2.7.11.1]
* Rdx (117699413): radixin [K05762]
* Rdx (143439201): radixin [K05762]
* Plcg2 (117723064): 1-phosphatidylinositol 4,5-bisphosphate phosphodiesterase gamma-2 [K05859; EC 3.1.4.11]
* Cdc25b (117704695): M-phase inducer phosphatase 2 isoform X1 [K05866; EC 3.1.3.48]
* Cdc25c (117719745): M-phase inducer phosphatase 3 isoform X1 [K05867; EC 3.1.3.48]
* Hdac1 (117709000): histone deacetylase 1 [K06067; EC 3.5.1.98]
* Hdac2 (117724593): histone deacetylase 2 [K06067; EC 3.5.1.98]
* Tnc (117708179): tenascin isoform X1 [K06252]
* Tnr (117716105): tenascin-R isoform X1 [K06252]
* Tnn (117716302): tenascin-N isoform X1 [K06252]
* Tnxb (117724585): tenascin-X [K06252]
* Cd44 (117702830): CD44 antigen isoform X1 [K06256]
* Shc1 (117706686): SHC-transforming protein 1 isoform X1 [K06279]
* Itga5 (117718748): integrin alpha-5 [K06484]
* Itgb3 (117710850): integrin beta-3 [K06493]
* Abl1 (117702844): tyrosine-protein kinase ABL1 isoform X1 [K06619; EC 2.7.10.2]
* E2f3 (117713327): transcription factor E2F3 [K06620]
* 117709131: cyclin-dependent kinase inhibitor 2A-like [K06621]
* Cdkn1b (117715314): cyclin-dependent kinase inhibitor 1B [K06624]
* Cdkn1a (117724897): cyclin-dependent kinase inhibitor 1 [K06625]
* Ccne2 (117698572): G1/S-specific cyclin-E2 isoform X1 [K06626]
* Ccne1 (117712916): G1/S-specific cyclin-E1 [K06626]
* 117717876: LOW QUALITY PROTEIN: G1/S-specific cyclin-E2-like [K06626]
* Ccne2 (143438541): G1/S-specific cyclin-E1 [K06626]
* Mdm2 (117696339): E3 ubiquitin-protein ligase Mdm2 isoform X1 [K06643; EC 2.3.2.27]
* Mdm2 (143436221): E3 ubiquitin-protein ligase Mdm2 isoform X1 [K06643; EC 2.3.2.27]
* Cdc25a (117693812): M-phase inducer phosphatase 1 isoform X2 [K06645; EC 3.1.3.48]
* Irs2 (117721708): insulin receptor substrate 2 [K07187]
* Mtor (117709409): serine/threonine-protein kinase mTOR [K07203; EC 2.7.11.1]
* Rptor (117710599): regulatory-associated protein of mTOR isoform X1 [K07204]
* Ikbkb (117721547): inhibitor of nuclear factor kappa-B kinase subunit beta isoform X3 [K07209; EC 2.7.11.10]
* Cyp1b1 (117716952): cytochrome P450 1B1 isoform X1 [K07410; EC 1.14.14.1]
* Cyp24a1 (117703542): 1,25-dihydroxyvitamin D(3) 24-hydroxylase, mitochondrial isoform X1 [K07436; EC 1.14.15.16]
* Vim (117713571): vimentin [K07606]
* Kras (117714902): GTPase KRas isoform X1 [K07827]
* Nras (117706966): GTPase NRas [K07828]
* Mmp16 (143438501): matrix metalloproteinase-16 (membrane-inserted) [K07996; EC 3.4.24.-]
* Ezr (117700121): ezrin isoform X1 [K08007]
* Ezr (143440067): ezrin [K08007]
* Ddit4 (117724117): DNA-damage-inducible transcript 4 [K08270]
* St14 (143438918): suppressor of tumorigenicity 14 protein [K08670; EC 3.4.21.109]
* Hmga2 (117696562): high mobility group protein HMGI-C [K09283]
* Hmga2 (143436241): high mobility group protein HMGI-C isoform X1 [K09283]
* Hoxd10 (117704060): homeobox protein Hox-D10 [K09295]
* Zeb1 (117713639): zinc finger E-box-binding homeobox 1 isoform X1 [K09299]
* E2f2 (117709432): transcription factor E2F2 isoform X1 [K09389]
* Rassf1 (117693512): ras association domain-containing protein 1 isoform X1 [K09850]
* 117699429: LOW QUALITY PROTEIN: protein Mdm4-like [K10127]
* Mdm4 (117716010): protein Mdm4 isoform X1 [K10127]
* Serpinb5 (117716598): serpin B5 [K10139]
* Ccng1 (117710409): cyclin-G1 [K10145]
* Tp63 (117717740): tumor protein 63 isoform X3 [K10149]
* Ccnd2 (117714829): G1/S-specific cyclin-D2 [K10151]
* Tpm1 (117699066): tropomyosin alpha-1 chain isoform X1 [K10373]
* Ube2i (117709912): SUMO-conjugating enzyme UBC9 isoform X2 [K10577]
* Brca1 (117711765): breast cancer type 1 susceptibility protein isoform X1 [K10605; EC 2.3.2.27]
* Hdac5 (117710073): histone deacetylase 5 isoform X1 [K11406; EC 3.5.1.98]
* Hdac4 (117722211): histone deacetylase 4 isoform X1 [K11406; EC 3.5.1.98]
* Sirt1 (117724644): NAD-dependent protein deacetylase sirtuin-1 [K11411; EC 2.3.1.286]
* Ezh2 (117720944): histone-lysine N-methyltransferase EZH2 isoform X2 [K11430; EC 2.1.1.356]
* Bmi1 (117713549): polycomb group RING finger protein 4 [K11459]
* Dicer1 (143436815): endoribonuclease Dicer [K11592; EC 3.1.26.-]
* Ptgs2 (117716475): prostaglandin G/H synthase 2 [K11987; EC 1.14.99.1]
* Trim71 (117725038): E3 ubiquitin-protein ligase TRIM71 [K12035; EC 2.3.2.27]
* Marcks (117724607): myristoylated alanine-rich C-kinase substrate [K12561]
* Hnrnpk (117713960): heterogeneous nuclear ribonucleoprotein K [K12886]
* Tgfb2 (117716112): transforming growth factor beta-2 proprotein isoform X1 [K13376]
* Slc7a1 (117698207): solute carrier family 7 (cationic amino acid transporter), member 1 [K13863]
* Slc7a1 (143438220): high affinity cationic amino acid transporter 1 [K13863]
* Bak1 (117724492): bcl-2 homologous antagonist/killer isoform X1 [K14021]
* Slc45a3 (117716288): solute carrier family 45 member 3 [K15379]
* Irs1 (117722352): insulin receptor substrate 1 [K16172]
* Bcl2l11 (117703834): bcl-2-like protein 11 isoform X1 [K16341]
* Thbs1 (117704005): thrombospondin-1 isoform X1 [K16857]
* Pdcd4 (117705870): programmed cell death protein 4 [K16865]
* Timp3 (143436002): metalloproteinase inhibitor 3 [K16866]
* Spry2 (117706061): protein sprouty homolog 2 [K17383]
* Pdgfb (117718445): platelet-derived growth factor subunit B [K17386]
* 117698892: LOW QUALITY PROTEIN: kinesin-like protein KIF23 [K17387]
* 117698899: kinesin-like protein KIF23 [K17387]
* Kif23 (117699315): kinesin-like protein KIF23 [K17387]
* 143439261: kinesin-like protein KIF23 isoform X1 [K17387]
* Cdca5 (117718212): sororin [K17390]
* Igf2bp1 (117710893): insulin-like growth factor 2 mRNA-binding protein 1 [K17391]
* 117703248: DNA (cytosine-5)-methyltransferase 3C-like [K17398; EC 2.1.1.37]
* Dnmt3b (117704277): DNA (cytosine-5)-methyltransferase 3B [K17398; EC 2.1.1.37]
* Dnmt3a (117716805): DNA (cytosine-5)-methyltransferase 3A [K17398; EC 2.1.1.37]
* Zfpm2 (117718703): zinc finger protein ZFPM2 [K17442]
* Shc4 (117704137): SHC-transforming protein 4 [K17449]
* E2f1 (117702649): transcription factor E2F1 [K17454]
* Bmf (117704302): Bcl-2-modifying factor [K17460]
* Reck (117708574): reversion-inducing-cysteine-rich protein with kazal motifs [K17461]
* 117710366: reversion-inducing-cysteine-rich protein with kazal motifs [K17461]
* Prkce (117717018): protein kinase C epsilon type [K18050; EC 2.7.11.13]
* Prkcb (117717067): protein kinase C beta type isoform X1 [K19662; EC 2.7.11.13]
* Prkcg (117701003): protein kinase C gamma type isoform X1 [K19663; EC 2.7.11.13]
* Prkcg (143440904): protein kinase C gamma type [K19663; EC 2.7.11.13]
* Notch2 (117706733): neurogenic locus notch homolog protein 2 [K20994]
* Notch3 (117696497): neurogenic locus notch homolog protein 3 [K20995]
* Notch4 (117724864): neurogenic locus notch homolog protein 4 [K20996]
* Fscn1 (117698007): fascin [K23551]
* Fscn1 (143438068): fascin [K23551]
* Zeb2 (117704332): zinc finger E-box-binding homeobox 2 [K23560]
* Sox4 (117713823): transcription factor SOX-4 [K23581]
* Foxp1 (117714774): forkhead box protein P1 isoform X5 [K23582]
